Pathway: Fatty acid biosynthesis - Tardiphaga robiniae
KEGG pathway trb00061
Organism: Tardiphaga robiniae (Prokaryotes > Bacteria > Alphaproteobacteria > Tardiphaga)
The steps and any description are KEGG's general ones. This genome's genes are matched to them by orthology.
Class: Metabolism > Lipid metabolism

Fatty acid biosynthesis, elongation (module M00083, complete in this genome):
(1) Acetyl-[acyl-carrier protein] + Malonyl-[acyl-carrier protein] => Acetoacetyl-[acp]. Acetyl-[acyl-carrier protein] + Malonyl-[acyl-carrier protein] <=> Acetoacetyl-[acp] + CO2 + Acyl-carrier protein (R04355, EC 2.3.1.179, 2.3.1.41). Catalysed by 3-oxoacyl-[acyl-carrier-protein] synthase I: fabB (HB776_23480); 3-oxoacyl-[acyl-carrier-protein] synthase II: HB776_05110, HB776_05115, fabF (HB776_06030), fabF (HB776_10315).
(2) Acetoacetyl-[acp] <=> (3R)-3-Hydroxybutanoyl-[acyl-carrier protein]. (3R)-3-Hydroxybutanoyl-[acyl-carrier protein] + NADP+ <=> Acetoacetyl-[acp] + NADPH + H+ (R04533, EC 1.1.1.100). Catalysed by 3-oxoacyl-[acyl-carrier protein] reductase: HB776_07940, fabG (HB776_10325), HB776_13100, HB776_20225, HB776_20230, HB776_20500, HB776_20765, HB776_21655, HB776_25950.
(3) (3R)-3-Hydroxybutanoyl-[acyl-carrier protein] <=> But-2-enoyl-[acyl-carrier protein]. (3R)-3-Hydroxybutanoyl-[acyl-carrier protein] <=> But-2-enoyl-[acyl-carrier protein] + H2O (R04428, EC 4.2.1.59). Catalysed by 3-hydroxyacyl-[acyl-carrier protein] dehydratase / trans-2-decenoyl-[acyl-carrier protein] isomerase: fabA (HB776_23475); 3-hydroxyacyl-[acyl-carrier-protein] dehydratase: HB776_05120, fabZ (HB776_06585).
(4) But-2-enoyl-[acyl-carrier protein] <=> Butyryl-[acp]. Butyryl-[acp] + NAD+ <=> But-2-enoyl-[acyl-carrier protein] + NADH + H+ (R04429, EC 1.3.1.9). Catalysed by enoyl-[acyl-carrier protein] reductase I: fabI (HB776_16220), fabI (HB776_23485). Alternatively: Butyryl-[acp] + NADP+ <=> But-2-enoyl-[acyl-carrier protein] + NADPH + H+ (R04430, EC 1.3.1.10). Catalysed by enoyl-[acyl-carrier protein] reductase I: fabI.
(5) Butyryl-[acp] + Malonyl-[acyl-carrier protein] => 3-Oxohexanoyl-[acp]. Butyryl-[acp] + Malonyl-[acyl-carrier protein] <=> 3-Oxohexanoyl-[acp] + CO2 + Acyl-carrier protein (R04952, EC 2.3.1.179, 2.3.1.41). Catalysed by 3-oxoacyl-[acyl-carrier-protein] synthase I: fabB; 3-oxoacyl-[acyl-carrier-protein] synthase II: HB776_05110, HB776_05115, fabF.
(6) 3-Oxohexanoyl-[acp] <=> (3R)-3-Hydroxyhexanoyl-[acyl-carrier protein]. (3R)-3-Hydroxyhexanoyl-[acyl-carrier protein] + NADP+ <=> 3-Oxohexanoyl-[acp] + NADPH + H+ (R04953, EC 1.1.1.100). Catalysed by 3-oxoacyl-[acyl-carrier protein] reductase: HB776_07940, fabG, HB776_13100, HB776_20225, HB776_20230, HB776_20500, HB776_20765, HB776_21655, HB776_25950.
(7) (3R)-3-Hydroxyhexanoyl-[acyl-carrier protein] <=> trans-Hex-2-enoyl-[acp]. (3R)-3-Hydroxyhexanoyl-[acyl-carrier protein] <=> trans-Hex-2-enoyl-[acp] + H2O (R04954, EC 4.2.1.59). Catalysed by 3-hydroxyacyl-[acyl-carrier protein] dehydratase / trans-2-decenoyl-[acyl-carrier protein] isomerase: fabA; 3-hydroxyacyl-[acyl-carrier-protein] dehydratase: HB776_05120, fabZ.
(8) trans-Hex-2-enoyl-[acp] <=> Hexanoyl-[acp]. Hexanoyl-[acp] + NAD+ <=> trans-Hex-2-enoyl-[acp] + NADH + H+ (R04955, EC 1.3.1.9). Catalysed by enoyl-[acyl-carrier protein] reductase I: fabI. Alternatively: Hexanoyl-[acp] + NADP+ <=> trans-Hex-2-enoyl-[acp] + NADPH + H+ (R04956, EC 1.3.1.10). Catalysed by enoyl-[acyl-carrier protein] reductase I: fabI.
(9) Hexanoyl-[acp] + Malonyl-[acyl-carrier protein] => 3-Oxooctanoyl-[acp]. Hexanoyl-[acp] + Malonyl-[acyl-carrier protein] <=> 3-Oxooctanoyl-[acp] + CO2 + Acyl-carrier protein (R04957, EC 2.3.1.179, 2.3.1.41). Catalysed by 3-oxoacyl-[acyl-carrier-protein] synthase I: fabB; 3-oxoacyl-[acyl-carrier-protein] synthase II: HB776_05110, HB776_05115, fabF.
(10) 3-Oxooctanoyl-[acp] <=> (3R)-3-Hydroxyoctanoyl-[acyl-carrier protein]. (3R)-3-Hydroxyoctanoyl-[acyl-carrier protein] + NADP+ <=> 3-Oxooctanoyl-[acp] + NADPH + H+ (R04536, EC 1.1.1.100). Catalysed by 3-oxoacyl-[acyl-carrier protein] reductase: HB776_07940, fabG, HB776_13100, HB776_20225, HB776_20230, HB776_20500, HB776_20765, HB776_21655, HB776_25950.
(11) (3R)-3-Hydroxyoctanoyl-[acyl-carrier protein] <=> trans-Oct-2-enoyl-[acp]. (3R)-3-Hydroxyoctanoyl-[acyl-carrier protein] <=> trans-Oct-2-enoyl-[acp] + H2O (R04537, EC 4.2.1.59). Catalysed by 3-hydroxyacyl-[acyl-carrier protein] dehydratase / trans-2-decenoyl-[acyl-carrier protein] isomerase: fabA; 3-hydroxyacyl-[acyl-carrier-protein] dehydratase: HB776_05120, fabZ.
(12) trans-Oct-2-enoyl-[acp] <=> Octanoyl-[acp]. Octanoyl-[acp] + NAD+ <=> trans-Oct-2-enoyl-[acp] + NADH + H+ (R04958, EC 1.3.1.9). Catalysed by enoyl-[acyl-carrier protein] reductase I: fabI. Alternatively: Octanoyl-[acp] + NADP+ <=> trans-Oct-2-enoyl-[acp] + NADPH + H+ (R04959, EC 1.3.1.10). Catalysed by enoyl-[acyl-carrier protein] reductase I: fabI.
(13) Octanoyl-[acp] + Malonyl-[acyl-carrier protein] => 3-Oxodecanoyl-[acp]. Octanoyl-[acp] + Malonyl-[acyl-carrier protein] <=> 3-Oxodecanoyl-[acp] + CO2 + Acyl-carrier protein (R04960, EC 2.3.1.179, 2.3.1.41). Catalysed by 3-oxoacyl-[acyl-carrier-protein] synthase I: fabB; 3-oxoacyl-[acyl-carrier-protein] synthase II: HB776_05110, HB776_05115, fabF.
(14) 3-Oxodecanoyl-[acp] <=> (3R)-3-Hydroxydecanoyl-[acyl-carrier protein]. (3R)-3-Hydroxydecanoyl-[acyl-carrier protein] + NADP+ <=> 3-Oxodecanoyl-[acp] + NADPH (R04534, EC 1.1.1.100). Catalysed by 3-oxoacyl-[acyl-carrier protein] reductase: HB776_07940, fabG, HB776_13100, HB776_20225, HB776_20230, HB776_20500, HB776_20765, HB776_21655, HB776_25950.
(15) (3R)-3-Hydroxydecanoyl-[acyl-carrier protein] <=> trans-Dec-2-enoyl-[acp]. (3R)-3-Hydroxydecanoyl-[acyl-carrier protein] <=> trans-Dec-2-enoyl-[acp] + H2O (R04535, EC 4.2.1.59). Catalysed by 3-hydroxyacyl-[acyl-carrier protein] dehydratase / trans-2-decenoyl-[acyl-carrier protein] isomerase: fabA; 3-hydroxyacyl-[acyl-carrier-protein] dehydratase: HB776_05120, fabZ.
(16) trans-Dec-2-enoyl-[acp] <=> Decanoyl-[acp]. Decanoyl-[acp] + NAD+ <=> trans-Dec-2-enoyl-[acp] + NADH + H+ (R04961, EC 1.3.1.9). Catalysed by enoyl-[acyl-carrier protein] reductase I: fabI. Alternatively: Decanoyl-[acp] + NADP+ <=> trans-Dec-2-enoyl-[acp] + NADPH + H+ (R04962, EC 1.3.1.10). Catalysed by enoyl-[acyl-carrier protein] reductase I: fabI.
(17) Decanoyl-[acp] + Malonyl-[acyl-carrier protein] => 3-Oxododecanoyl-[acp]. Decanoyl-[acp] + Malonyl-[acyl-carrier protein] <=> 3-Oxododecanoyl-[acp] + CO2 + Acyl-carrier protein (R04963, EC 2.3.1.179, 2.3.1.41). Catalysed by 3-oxoacyl-[acyl-carrier-protein] synthase I: fabB; 3-oxoacyl-[acyl-carrier-protein] synthase II: HB776_05110, HB776_05115, fabF.
(18) 3-Oxododecanoyl-[acp] <=> (3R)-3-Hydroxydodecanoyl-[acyl-carrier protein]. (3R)-3-Hydroxydodecanoyl-[acyl-carrier protein] + NADP+ <=> 3-Oxododecanoyl-[acp] + NADPH + H+ (R04964, EC 1.1.1.100). Catalysed by 3-oxoacyl-[acyl-carrier protein] reductase: HB776_07940, fabG, HB776_13100, HB776_20225, HB776_20230, HB776_20500, HB776_20765, HB776_21655, HB776_25950.
(19) (3R)-3-Hydroxydodecanoyl-[acyl-carrier protein] <=> trans-Dodec-2-enoyl-[acp]. (3R)-3-Hydroxydodecanoyl-[acyl-carrier protein] <=> trans-Dodec-2-enoyl-[acp] + H2O (R04965, EC 4.2.1.59). Catalysed by 3-hydroxyacyl-[acyl-carrier protein] dehydratase / trans-2-decenoyl-[acyl-carrier protein] isomerase: fabA; 3-hydroxyacyl-[acyl-carrier-protein] dehydratase: HB776_05120, fabZ.
(20) trans-Dodec-2-enoyl-[acp] <=> Dodecanoyl-[acyl-carrier protein]. Dodecanoyl-[acyl-carrier protein] + NAD+ <=> trans-Dodec-2-enoyl-[acp] + NADH + H+ (R04724, EC 1.3.1.9). Catalysed by enoyl-[acyl-carrier protein] reductase I: fabI. Alternatively: Dodecanoyl-[acyl-carrier protein] + NADP+ <=> trans-Dodec-2-enoyl-[acp] + NADPH + H+ (R04725, EC 1.3.1.10). Catalysed by enoyl-[acyl-carrier protein] reductase I: fabI.
(21) Dodecanoyl-[acyl-carrier protein] + Malonyl-[acyl-carrier protein] => 3-Oxotetradecanoyl-[acp]. Dodecanoyl-[acyl-carrier protein] + Malonyl-[acyl-carrier protein] <=> 3-Oxotetradecanoyl-[acp] + CO2 + Acyl-carrier protein (R04726, EC 2.3.1.179, 2.3.1.41). Catalysed by 3-oxoacyl-[acyl-carrier-protein] synthase I: fabB; 3-oxoacyl-[acyl-carrier-protein] synthase II: HB776_05110, HB776_05115, fabF.
(22) 3-Oxotetradecanoyl-[acp] <=> (3R)-3-Hydroxytetradecanoyl-[acyl-carrier protein]. (3R)-3-Hydroxytetradecanoyl-[acyl-carrier protein] + NADP+ <=> 3-Oxotetradecanoyl-[acp] + NADPH + H+ (R04566, EC 1.1.1.100). Catalysed by 3-oxoacyl-[acyl-carrier protein] reductase: HB776_07940, fabG, HB776_13100, HB776_20225, HB776_20230, HB776_20500, HB776_20765, HB776_21655, HB776_25950.
(23) (3R)-3-Hydroxytetradecanoyl-[acyl-carrier protein] <=> trans-Tetradec-2-enoyl-[acp]. (3R)-3-Hydroxytetradecanoyl-[acyl-carrier protein] <=> trans-Tetradec-2-enoyl-[acp] + H2O (R04568, EC 4.2.1.59). Catalysed by 3-hydroxyacyl-[acyl-carrier protein] dehydratase / trans-2-decenoyl-[acyl-carrier protein] isomerase: fabA; 3-hydroxyacyl-[acyl-carrier-protein] dehydratase: HB776_05120, fabZ.
(24) trans-Tetradec-2-enoyl-[acp] <=> Tetradecanoyl-[acp]. Tetradecanoyl-[acp] + NAD+ <=> trans-Tetradec-2-enoyl-[acp] + NADH + H+ (R04966, EC 1.3.1.9). Catalysed by enoyl-[acyl-carrier protein] reductase I: fabI. Alternatively: Tetradecanoyl-[acp] + NADP+ <=> trans-Tetradec-2-enoyl-[acp] + NADPH + H+ (R04967, EC 1.3.1.10). Catalysed by enoyl-[acyl-carrier protein] reductase I: fabI.
(25) Tetradecanoyl-[acp] + Malonyl-[acyl-carrier protein] => 3-Oxohexadecanoyl-[acp]. Tetradecanoyl-[acp] + Malonyl-[acyl-carrier protein] <=> 3-Oxohexadecanoyl-[acp] + CO2 + Acyl-carrier protein (R04968, EC 2.3.1.179, 2.3.1.41). Catalysed by 3-oxoacyl-[acyl-carrier-protein] synthase I: fabB; 3-oxoacyl-[acyl-carrier-protein] synthase II: HB776_05110, HB776_05115, fabF.
(26) 3-Oxohexadecanoyl-[acp] <=> (3R)-3-Hydroxypalmitoyl-[acyl-carrier protein]. (3R)-3-Hydroxypalmitoyl-[acyl-carrier protein] + NADP+ <=> 3-Oxohexadecanoyl-[acp] + NADPH + H+ (R04543, EC 1.1.1.100). Catalysed by 3-oxoacyl-[acyl-carrier protein] reductase: HB776_07940, fabG, HB776_13100, HB776_20225, HB776_20230, HB776_20500, HB776_20765, HB776_21655, HB776_25950.
(27) (3R)-3-Hydroxypalmitoyl-[acyl-carrier protein] <=> trans-Hexadec-2-enoyl-[acp]. (3R)-3-Hydroxypalmitoyl-[acyl-carrier protein] <=> trans-Hexadec-2-enoyl-[acp] + H2O (R04544, EC 4.2.1.59). Catalysed by 3-hydroxyacyl-[acyl-carrier protein] dehydratase / trans-2-decenoyl-[acyl-carrier protein] isomerase: fabA; 3-hydroxyacyl-[acyl-carrier-protein] dehydratase: HB776_05120, fabZ.
(28) trans-Hexadec-2-enoyl-[acp] <=> Hexadecanoyl-[acp]. Hexadecanoyl-[acp] + NAD+ <=> trans-Hexadec-2-enoyl-[acp] + NADH + H+ (R04969, EC 1.3.1.9). Catalysed by enoyl-[acyl-carrier protein] reductase I: fabI. Alternatively: Hexadecanoyl-[acp] + NADP+ <=> trans-Hexadec-2-enoyl-[acp] + NADPH + H+ (R04970, EC 1.3.1.10). Catalysed by enoyl-[acyl-carrier protein] reductase I: fabI.

Fatty acid biosynthesis, initiation (module M00082, complete in this genome):
(1) Acetyl-CoA <=> Malonyl-CoA. ATP + Acetyl-CoA + HCO3- <=> ADP + Orthophosphate + Malonyl-CoA (R00742, EC 6.4.1.2). Catalysed by acetyl-CoA carboxylase, biotin carboxylase subunit: accC (HB776_09010); acetyl-CoA carboxylase carboxyl transferase subunit alpha: HB776_21695; acetyl-CoA carboxylase carboxyl transferase subunit beta: HB776_24735; acetyl-CoA carboxylase biotin carboxyl carrier protein: accB (HB776_09005).
(2) Malonyl-CoA => Malonyl-[acyl-carrier protein]. Malonyl-CoA + Acyl-carrier protein <=> CoA + Malonyl-[acyl-carrier protein] (R01626, EC 2.3.1.39). Catalysed by [acyl-carrier-protein] S-malonyltransferase: fabD (HB776_10330), HB776_17730.
(3) From the substrate of step 1: Acetyl-CoA => Acetyl-[acyl-carrier protein]. Reaction R01624. No gene is listed for this step.
(4) Acetyl-[acyl-carrier protein] + Malonyl-[acyl-carrier protein] => Acetoacetyl-[acp]. Reaction R04355 (fabB, HB776_05110, HB776_05115, fabF), as in step 1 of module M00083.
  Alternative to steps 3-4: Acetyl-CoA + Malonyl-[acyl-carrier protein] => Acetoacetyl-[acp]. Acetyl-CoA + Malonyl-[acyl-carrier protein] <=> Acetoacetyl-[acp] + CoA + CO2 (R10707, EC 2.3.1.180). Catalysed by 3-oxoacyl-[acyl-carrier-protein] synthase III: HB776_06160.

Further reactions:
  Hexadecanoic acid => Palmitoyl-CoA. ATP + Hexadecanoic acid + CoA <=> AMP + Palmitoyl-CoA + Diphosphate (R01280, EC 6.2.1.3). Catalysed by long-chain-fatty-acid---CoA ligase: HB776_00910, HB776_00980, HB776_03245, HB776_05355, HB776_09620, HB776_14025, HB776_18340, HB776_20030, HB776_21060, pimA (HB776_30705).
  Acyl-[acyl-carrier protein] + Malonyl-[acyl-carrier protein] => 3-Oxoacyl-[acyl-carrier protein]. Acyl-[acyl-carrier protein] + Malonyl-[acyl-carrier protein] <=> 3-Oxoacyl-[acyl-carrier protein] + CO2 + Acyl-carrier protein (R02768, EC 2.3.1.179, 2.3.1.41). Catalysed by 3-oxoacyl-[acyl-carrier-protein] synthase I: fabB; 3-oxoacyl-[acyl-carrier-protein] synthase II: HB776_05110, HB776_05115, fabF.
  3-Oxoacyl-[acyl-carrier protein] <=> (3R)-3-Hydroxyacyl-[acyl-carrier protein]. (3R)-3-Hydroxyacyl-[acyl-carrier protein] + NADP+ <=> 3-Oxoacyl-[acyl-carrier protein] + NADPH + H+ (R02767, EC 1.1.1.100). Catalysed by 3-oxoacyl-[acyl-carrier protein] reductase: HB776_07940, fabG, HB776_13100, HB776_20225, HB776_20230, HB776_20500, HB776_20765, HB776_21655, HB776_25950.
  (3R)-3-Hydroxyacyl-[acyl-carrier protein] <=> trans-2,3-Dehydroacyl-[acyl-carrier protein]. (3R)-3-Hydroxyacyl-[acyl-carrier protein] <=> trans-2,3-Dehydroacyl-[acyl-carrier protein] + H2O (R10208, EC 4.2.1.59). Catalysed by 3-hydroxyacyl-[acyl-carrier protein] dehydratase / trans-2-decenoyl-[acyl-carrier protein] isomerase: fabA; 3-hydroxyacyl-[acyl-carrier-protein] dehydratase: HB776_05120, fabZ.
  trans-2,3-Dehydroacyl-[acyl-carrier protein] <=> Acyl-[acyl-carrier protein]. Acyl-[acyl-carrier protein] + NAD+ <=> trans-2,3-Dehydroacyl-[acyl-carrier protein] + NADH + H+ (R01403, EC 1.3.1.9). Catalysed by enoyl-[acyl-carrier protein] reductase I: fabI.
  trans-2,3-Dehydroacyl-[acyl-carrier protein] <=> Acyl-[acyl-carrier protein]. Acyl-[acyl-carrier protein] + NADP+ <=> trans-2,3-Dehydroacyl-[acyl-carrier protein] + NADPH + H+ (R01404, EC 1.3.1.10). Catalysed by enoyl-[acyl-carrier protein] reductase I: fabI.
  Hexadecanoyl-[acp] + Malonyl-[acyl-carrier protein] => 3-Oxostearoyl-[acp]. Hexadecanoyl-[acp] + Malonyl-[acyl-carrier protein] <=> 3-Oxostearoyl-[acp] + Acyl-carrier protein + CO2 (R07762, EC 2.3.1.179, 2.3.1.41). Catalysed by 3-oxoacyl-[acyl-carrier-protein] synthase I: fabB; 3-oxoacyl-[acyl-carrier-protein] synthase II: HB776_05110, HB776_05115, fabF.
  3-Oxostearoyl-[acp] <=> (3R)-3-Hydroxyoctadecanoyl-[acyl-carrier protein]. 3-Oxostearoyl-[acp] + NADPH + H+ <=> (3R)-3-Hydroxyoctadecanoyl-[acyl-carrier protein] + NADP+ (R07763, EC 1.1.1.100). Catalysed by 3-oxoacyl-[acyl-carrier protein] reductase: HB776_07940, fabG, HB776_13100, HB776_20225, HB776_20230, HB776_20500, HB776_20765, HB776_21655, HB776_25950.
  (3R)-3-Hydroxyoctadecanoyl-[acyl-carrier protein] <=> (2E)-Octadecenoyl-[acp]. (3R)-3-Hydroxyoctadecanoyl-[acyl-carrier protein] <=> (2E)-Octadecenoyl-[acp] + H2O (R07764, EC 2.3.1.-, 4.2.1.-). Catalysed by 3-hydroxyacyl-[acyl-carrier-protein] dehydratase: HB776_05120, fabZ.
  (2E)-Octadecenoyl-[acp] <=> Octadecanoyl-[acyl-carrier protein]. (2E)-Octadecenoyl-[acp] + NADH + H+ <=> Octadecanoyl-[acyl-carrier protein] + NAD+ (R07765, EC 1.3.1.9). Catalysed by enoyl-[acyl-carrier protein] reductase I: fabI.
  trans-Dec-2-enoyl-[acp] <=> cis-Dec-3-enoyl-[acp] (R07639, EC 5.3.3.14). Catalysed by 3-hydroxyacyl-[acyl-carrier protein] dehydratase / trans-2-decenoyl-[acyl-carrier protein] isomerase: fabA.
  Long-chain fatty acid => Long-chain acyl-CoA. ATP + Long-chain fatty acid + CoA <=> AMP + Diphosphate + Long-chain acyl-CoA (R00390, EC 6.2.1.3). Catalysed by long-chain-fatty-acid---CoA ligase: HB776_00910, HB776_00980, HB776_03245, HB776_05355, HB776_09620, HB776_14025, HB776_18340, HB776_20030, HB776_21060, pimA.

Compounds on the reference map, across all species:
Acetyl-CoA; Malonyl-CoA; Palmitoyl-CoA; Acyl-[acyl-carrier protein]; Acyl-carrier protein; Hexadecanoic acid; Malonate; Long-chain fatty acid; 3-Oxoacyl-[acyl-carrier protein]; trans-2,3-Dehydroacyl-[acyl-carrier protein]; (9Z)-Octadecenoic acid; Oleoyl-[acyl-carrier protein]; Malonyl-[acyl-carrier protein]; (3R)-3-Hydroxyacyl-[acyl-carrier protein]; Octadecanoic acid; Decanoic acid; Dodecanoic acid; Long-chain acyl-CoA; Acetyl-[acyl-carrier protein]; Octadecanoyl-[acyl-carrier protein]; cis-Dec-3-enoyl-[acp]; But-2-enoyl-[acyl-carrier protein]; (3R)-3-Hydroxybutanoyl-[acyl-carrier protein]; (3R)-3-Hydroxydecanoyl-[acyl-carrier protein]; (3R)-3-Hydroxyoctanoyl-[acyl-carrier protein]; (3R)-3-Hydroxypalmitoyl-[acyl-carrier protein]; (3R)-3-Hydroxytetradecanoyl-[acyl-carrier protein]; Dodecanoyl-[acyl-carrier protein]; Acetoacetyl-[acp]; Butyryl-[acp]; 3-Oxohexanoyl-[acp]; (3R)-3-Hydroxyhexanoyl-[acyl-carrier protein]; trans-Hex-2-enoyl-[acp]; Hexanoyl-[acp]; 3-Oxooctanoyl-[acp]; trans-Oct-2-enoyl-[acp]; Octanoyl-[acp]; 3-Oxodecanoyl-[acp]; trans-Dec-2-enoyl-[acp]; Decanoyl-[acp]; 3-Oxododecanoyl-[acp]; (3R)-3-Hydroxydodecanoyl-[acyl-carrier protein]; trans-Dodec-2-enoyl-[acp]; 3-Oxotetradecanoyl-[acp]; trans-Tetradec-2-enoyl-[acp]; Tetradecanoyl-[acp]; 3-Oxohexadecanoyl-[acp]; trans-Hexadec-2-enoyl-[acp]; Hexadecanoyl-[acp]; Octanoic acid; Tetradecanoic acid; (9Z)-Hexadecenoic acid; 3-Oxostearoyl-[acp]; (3R)-3-Hydroxyoctadecanoyl-[acyl-carrier protein]; (2E)-Octadecenoyl-[acp]; Hexadecenoyl-[acyl-carrier protein]; Long-chain acyl-[acyl-carrier protein]; n-7 Unsaturated acyl-[acyl-carrier protein]

Modules complete in this genome:
  beta-Oxidation, acyl-CoA synthesis (M00086)
  Fatty acid biosynthesis, initiation (M00082)
  Fatty acid biosynthesis, elongation (M00083)

Related pathways:
  Citrate cycle (TCA cycle); Fatty acid degradation; Mycolic acid biosynthesis; beta-Alanine metabolism; Glycerolipid metabolism; Glycerophospholipid metabolism; Pyruvate metabolism; Lipoic acid metabolism
